Protoheme biosynthesis in Jiangella mangrovi

Class: Porphyrin-containing compound metabolism. Proteins placed by automatic annotation (unreviewed entries).

Member: coproporphyrinogen III oxidase (coproporphyrin-forming) (EC 1.3.3.15). Genes: HD601_005471 (A0A7W9GWE1)
  coproporphyrinogen III + 3 O2 = coproporphyrin III + 3 H2O2 [RHEA:43436]
Member: coproporphyrin ferrochelatase (EC 4.99.1.9). Genes: cpfC (HD601_005510, A0A7W9GVP2)
  Fe-coproporphyrin III + 2 H(+) = coproporphyrin III + Fe(2+) [RHEA:49572]
